Sphingolipid metabolism in Portunus trituberculatus

Class: Lipid metabolism. Proteins placed by automatic annotation (unreviewed entries).

Other members. Genes: CERS6 (E2C01_036333, A0A5B7FBM5), CERS2 (E2C01_089486, A0A5B7JDP0)
